Organism: Echeneis naucrates. Proteins placed by automatic annotation (unreviewed entries).

Member: thymidylate synthase (EC 2.1.1.45). Genes: tyms (A0A665WXD4)
  dUMP + (6R)-5,10-methylene-5,6,7,8-tetrahydrofolate = 7,8-dihydrofolate + dTMP [RHEA:12104]

Pathway: dTTP biosynthesis (pyrimidine metabolism) in Echeneis naucrates.
